# Hpdl
Organism: Mus musculus (translated from human by orthology)
Identifier: Q8K248
Protein name: 4-hydroxyphenylpyruvate dioxygenase-like protein

Regulation collected from pathway and interaction resources:
1. Trim28 (Transcription intermediary factor 1-beta) regulates transcription of Hpdl [PAZAR; PMID 17542650]